Galactose metabolism in Olsenella uli DSM 7084

Class: Carbohydrate metabolism. Proteins placed by automatic annotation (unreviewed entries).

Member: UDP-glucose 4-epimerase (EC 5.1.3.2). Genes: Olsu_1561 (E1QX07)
  UDP-alpha-D-glucose = UDP-alpha-D-galactose [RHEA:22168]
